L-tryptophan biosynthesis in Yoonia maricola

Class: Amino-acid biosynthesis. Proteins placed by automatic annotation (unreviewed entries).

Sub-pathway: L-tryptophan from chorismate
Step 1 of 5: anthranilate synthase (EC 4.1.3.27). Genes: trpE (BC777_0437, A0A2M8WL57)
  chorismate + L-glutamine = anthranilate + pyruvate + L-glutamate + H(+) [RHEA:21732]
Step 2 of 5: anthranilate phosphoribosyltransferase (EC 2.4.2.18). Genes: trpD (BC777_0434, A0A2M8WKZ7)
  N-(5-phospho-beta-D-ribosyl)anthranilate + diphosphate = 5-phospho-alpha-D-ribose 1-diphosphate + anthranilate [RHEA:11768]
Step 3 of 5: phosphoribosylanthranilate isomerase (EC 5.3.1.24). Genes: trpF (BC777_3067, A0A2M8W2B5)
  N-(5-phospho-beta-D-ribosyl)anthranilate = 1-(2-carboxyphenylamino)-1-deoxy-D-ribulose 5-phosphate [RHEA:21540]
Step 4 of 5: indole-3-glycerol-phosphate synthase (EC 4.1.1.48). Genes: trpC (BC777_0432, A0A2M8WL01)
  1-(2-carboxyphenylamino)-1-deoxy-D-ribulose 5-phosphate + H(+) = (1S,2R)-1-C-(indol-3-yl)glycerol 3-phosphate + CO2 + H2O [RHEA:23476]
Step 5 of 5: tryptophan synthase (EC 4.2.1.20). Genes: trpA (BC777_3055, A0A2M8W2A5), trpB (BC777_3065, A0A2M8W2B3)
  (1S,2R)-1-C-(indol-3-yl)glycerol 3-phosphate + L-serine = D-glyceraldehyde 3-phosphate + L-tryptophan + H2O [RHEA:10532]
